Organism: Martelella mediterranea. Proteins placed by automatic annotation (unreviewed entries).

Member: glucose-1-phosphate adenylyltransferase (EC 2.7.7.27). Genes: glgC (EDC90_101646, A0A4V2V471)
  alpha-D-glucose 1-phosphate + ATP + H(+) = ADP-alpha-D-glucose + diphosphate [RHEA:12120]
Member: starch synthase (EC 2.4.1.21). Genes: glgA (EDC90_101647, A0A4R3NXR4)
  [(1->4)-alpha-D-glucosyl](n) + ADP-alpha-D-glucose = [(1->4)-alpha-D-glucosyl](n+1) + ADP + H(+) [RHEA:18189]
Other members. Genes: glgB (EDC90_101645, A0A4R3NR42)

Pathway: glycogen biosynthesis (glycan biosynthesis) in Martelella mediterranea.
